Glycerolipid metabolism - Paenibacillus lentus
KEGG pathway plen00561
Organism: Paenibacillus lentus (Prokaryotes > Bacteria > Bacilli > Paenibacillus)
Projected from a reference pathway through KEGG orthologs, so not all of it need apply to this organism.
Class: Metabolism > Lipid metabolism

Reactions:
- 1-Acyl-sn-glycerol 3-phosphate => Phosphatidate. Phosphatidate + CoA <=> 1-Acyl-sn-glycerol 3-phosphate + Acyl-CoA (R02241, EC 2.3.1.51). Catalysed by 1-acyl-sn-glycerol-3-phosphate acyltransferase: EIM92_14120.
- Glycerol => sn-Glycerol 3-phosphate. ATP + Glycerol <=> ADP + sn-Glycerol 3-phosphate (R00847, EC 2.7.1.30). Catalysed by glycerol kinase: glpK (EIM92_20990).
- Acyl phosphate + sn-Glycerol 3-phosphate => 1-Acyl-sn-glycerol 3-phosphate. Acyl phosphate + sn-Glycerol 3-phosphate <=> 1-Acyl-sn-glycerol 3-phosphate + Orthophosphate (R12241, EC 2.3.1.275). Catalysed by acyl phosphate:glycerol-3-phosphate acyltransferase: plsY (EIM92_14135).
- 1,2-Diacyl-sn-glycerol => Phosphatidate. ATP + 1,2-Diacyl-sn-glycerol <=> ADP + Phosphatidate (R02240, EC 2.7.1.107). Catalysed by diacylglycerol kinase (ATP): EIM92_23115.
- 1,2-Diacyl-sn-glycerol => 3-D-Glucosyl-1,2-diacylglycerol. UDP-glucose + 1,2-Diacyl-sn-glycerol <=> UDP + 3-D-Glucosyl-1,2-diacylglycerol (R02689, EC 2.4.1.315). Catalysed by processive 1,2-diacylglycerol beta-glucosyltransferase: EIM92_09485, EIM92_00750, EIM92_20370.
- 3-D-Glucosyl-1,2-diacylglycerol => Diglucosyldiacylglycerol. 3-D-Glucosyl-1,2-diacylglycerol + UDP-glucose <=> Diglucosyldiacylglycerol + UDP (R04377, EC 2.4.1.315). Catalysed by processive 1,2-diacylglycerol beta-glucosyltransferase: EIM92_09485, EIM92_00750, EIM92_20370.
- Diglucosyldiacylglycerol => Glycerophosphoglycoglycerolipid. Phosphatidylglycerol + Diglucosyldiacylglycerol <=> 1,2-Diacyl-sn-glycerol + Glycerophosphoglycoglycerolipid (R05081, EC 2.7.8.20). Catalysed by lipoteichoic acid synthase: EIM92_19220.
- Digalactosyl-diacylglycerol => 1,2-Diacyl-3-beta-D-galactosyl-sn-glycerol. Digalactosyl-diacylglycerol + H2O <=> 1,2-Diacyl-3-beta-D-galactosyl-sn-glycerol + D-Galactose (R04470, EC 3.2.1.22). Catalysed by alpha-galactosidase: EIM92_02805; alpha-galactosidase: EIM92_18270, EIM92_05405.
- alpha-Kojibiosyldiacylglycerol => Glycerophosphoglycoglycerolipid. Phosphatidylglycerol + alpha-Kojibiosyldiacylglycerol <=> 1,2-Diacyl-sn-glycerol + Glycerophosphoglycoglycerolipid (R10849, EC 2.7.8.20). Catalysed by lipoteichoic acid synthase: EIM92_19220.
- Glycerol <=> Glycerone. Glycerol + NAD+ <=> Glycerone + NADH + H+ (R01034, EC 1.1.1.6). Catalysed by glycerol dehydrogenase: EIM92_11330.
- D-Glyceraldehyde <=> D-Glycerate. D-Glyceraldehyde + NAD+ + H2O <=> D-Glycerate + NADH + H+ (R01752, EC 1.2.1.3). Catalysed by aldehyde dehydrogenase (NAD+): EIM92_16485.
- D-Glycerate => 2-Phospho-D-glycerate. D-Glycerate + ATP <=> 2-Phospho-D-glycerate + ADP (R08572, EC 2.7.1.165). Catalysed by glycerate 2-kinase: EIM92_04945.
- Acyl-[acyl-carrier protein] => Acyl phosphate. Acyl-[acyl-carrier protein] + Orthophosphate <=> Acyl phosphate + Acyl-carrier protein (R12240, EC 2.3.1.274). Catalysed by phosphate acyltransferase: plsX (EIM92_18050).
